# RNA biosynthesis > transcriptional regulation > NIN-like  transcription factor superfamily

Organism: Oryza sativa ssp. indica
Source: MapMan bin assignment (PLAZA 5.0)

RNA biosynthesis > transcriptional regulation > NIN-like  transcription factor superfamily > transcription factor (RKD) (2):
- OsR498G1221159000.01
- OsR498G0409078800.01

RNA biosynthesis > transcriptional regulation > NIN-like  transcription factor superfamily > transcription factor (NLP) (6):
- OsR498G0100502100.01
- OsR498G0202920000.01
- OsR498G0305173400.01
- OsR498G0408827100.01
- OsR498G0917916500.01
- OsR498G1119755000.01

Identifier: 15.5.6
Parent bin: RNA biosynthesis > transcriptional regulation
Child terms with annotated genes: RNA biosynthesis > transcriptional regulation > NIN-like  transcription factor superfamily > transcription factor (RKD) (2); RNA biosynthesis > transcriptional regulation > NIN-like  transcription factor superfamily > transcription factor (NLP) (6)
